1206741.4 (emmamglass/ProbioticsAndWomensHealth): fatty acid beta-oxidation II (peroxisome)
Organism: Nocardia concava NBRC 100430
3 reactions and 39 genes.
The model file names no subsystems; reactions are grouped by the subsystem or pathway that their identifiers have in BiGG, VMH, KEGG or MetaCyc, so a group may be only a fragment of its pathway.
Identifiers like nah:F5544_13345 are KEGG genes, often of other species, which seem to stand in for this genome's matching genes.

reaction | equation | compartment | EC | gene rule | PMID
Acyl-Coa Oxidase | Myristoyl-CoA + O2 => H2O2 + (2E)-Tetradecenoyl-CoA | cytosol | 1.3.3.6 | nah:F5544_13345 or rpt:Rpal_1429 or rpa:RPA1710 or gpo:GPOL_c36920 or nsr:NS506_01199 or nsr:NS506_01209 or rpa:RPA4798 or nfr:ERS450000_05563 or psey:GU243_03785 or nsr:NS506_02531 or rpa:RPA1709 or nsr:NS506_03296 or fre:Franean1_4497 or nod:FOH10_16085 or nsr:NS506_05264 or cdo:CDOO_09020 or nsr:NS506_04634 or mrh:MycrhN_4251 or rca:Rcas_1889 or err:DVR09_05375 or nsr:NS506_04828 or nsr:NS506_01180 or nsr:NS506_03846 or aol:S58_21410 or nsr:NS506_05310 or rpa:RPA1708 or psee:FRP1_20730 or pseq:AD006_18505 or nsr:NS506_05360 or stri:C7M71_000355 | -
Acyl-Coa Oxidase | Palmitoyl-CoA + O2 => H2O2 + (2E)-Hexadecenoyl-CoA | cytosol | 1.3.3.6 | nah:F5544_13345 or rpt:Rpal_1429 or rpa:RPA1710 or gpo:GPOL_c36920 or nsr:NS506_01199 or nsr:NS506_01209 or rpa:RPA4798 or nfr:ERS450000_05563 or psey:GU243_03785 or nsr:NS506_02531 or rpa:RPA1709 or nsr:NS506_03296 or fre:Franean1_4497 or nod:FOH10_16085 or gau:GAU_0440 or nsr:NS506_05264 or cdo:CDOO_09020 or nsr:NS506_04634 or mrh:MycrhN_4251 or rca:Rcas_1889 or err:DVR09_05375 or nsr:NS506_04828 or nsr:NS506_01180 or nsr:NS506_03846 or aol:S58_21410 or nsr:NS506_05310 or rpa:RPA1708 or psee:FRP1_20730 or pseq:AD006_18505 or nsr:NS506_05360 or stri:C7M71_000355 | -
Acyl-Coa Oxidase | Hexanoyl-CoA + O2 => H2O2 + (2E)-Hexenoyl-CoA | cytosol | 1.3.3.6 | nah:F5544_13345 or hli:HLI_14295 or rpt:Rpal_1429 or gwc:GWCH70_3341 or rpa:RPA1710 or gpo:GPOL_c36920 or gps:C427_1949 or scya:EJ357_09645 or bmb:BruAb1_1314 or nsr:NS506_01199 or nsr:NS506_01209 or rpa:RPA4798 or nfr:ERS450000_05563 or psey:GU243_03785 or nsr:NS506_02531 or rpa:RPA1709 or reh:H16_B0752 or nsr:NS506_03296 or fre:Franean1_4497 or nod:FOH10_16085 or nsr:NS506_05264 or cdo:CDOO_09020 or nsr:NS506_04634 or mrh:MycrhN_4251 or rca:Rcas_1889 or err:DVR09_05375 or nsr:NS506_04828 or nsr:NS506_01180 or nsr:NS506_03846 or aol:S58_21410 or nsr:NS506_05310 or rpa:RPA1708 or psee:FRP1_20730 or aua:M673_22560 or pseq:AD006_18505 or nsr:NS506_05360 or ctc:CTC_01387 or stri:C7M71_000355 | -

Genes: nah:F5544_13345, rpt:Rpal_1429, rpa:RPA1710, gpo:GPOL_c36920, nsr:NS506_01199, nsr:NS506_01209, rpa:RPA4798, nfr:ERS450000_05563, psey:GU243_03785, nsr:NS506_02531, rpa:RPA1709, nsr:NS506_03296, fre:Franean1_4497, nod:FOH10_16085, nsr:NS506_05264, cdo:CDOO_09020, nsr:NS506_04634, mrh:MycrhN_4251, rca:Rcas_1889, err:DVR09_05375, nsr:NS506_04828, nsr:NS506_01180, nsr:NS506_03846, aol:S58_21410, nsr:NS506_05310, rpa:RPA1708, psee:FRP1_20730, pseq:AD006_18505, nsr:NS506_05360, stri:C7M71_000355, gau:GAU_0440, hli:HLI_14295, gwc:GWCH70_3341, gps:C427_1949, scya:EJ357_09645, bmb:BruAb1_1314, reh:H16_B0752, aua:M673_22560, ctc:CTC_01387